Organism: Aquipluma nitroreducens. Proteins placed by automatic annotation (unreviewed entries).

Sub-pathway: L-leucine from 3-methyl-2-oxobutanoate
Step 1 of 4: 2-isopropylmalate synthase (EC 2.3.3.13). Genes: leuA (AQPE_3549, A0A5K7SDN4)
  3-methyl-2-oxobutanoate + acetyl-CoA + H2O = (2S)-2-isopropylmalate + CoA + H(+) [RHEA:21524]
Step 2 of 4: 3-isopropylmalate dehydratase (EC 4.2.1.33). Genes: leuC (AQPE_3550, A0A5K7SD08), leuD (AQPE_3552, A0A5K7SD32)
  (2R,3S)-3-isopropylmalate = (2S)-2-isopropylmalate [RHEA:32287]
Step 3 of 4: 3-isopropylmalate dehydrogenase (EC 1.1.1.85). Genes: leuB (AQPE_3555, A0A5K7SCS9)
  (2R,3S)-3-isopropylmalate + NAD(+) = 4-methyl-2-oxopentanoate + CO2 + NADH [RHEA:32271]
Step 4 of 4: branched-chain-amino-acid transaminase (EC 2.6.1.42). Genes: AQPE_2610 (A0A5K7SA38)
  L-isoleucine + 2-oxoglutarate = (S)-3-methyl-2-oxopentanoate + L-glutamate [RHEA:24801]
  L-valine + 2-oxoglutarate = 3-methyl-2-oxobutanoate + L-glutamate [RHEA:24813]
  L-leucine + 2-oxoglutarate = 4-methyl-2-oxopentanoate + L-glutamate [RHEA:18321]

Pathway: L-leucine biosynthesis (amino-acid biosynthesis) in Aquipluma nitroreducens.
